Pathway: Caffeine metabolism - Salpingoeca rosetta
KEGG pathway sre00232
Organism: Salpingoeca rosetta (Eukaryotes > Protists > other Opisthokonta > Choanoflagellates)
The steps and any description are KEGG's general ones. This genome's genes are matched to them by orthology.
Class: Metabolism > Biosynthesis of other secondary metabolites

Reactions:
  1-Methylxanthine => 1-Methyluric acid. 1-Methylxanthine + H2O + Oxygen <=> 1-Methyluric acid + Hydrogen peroxide (R07942, EC 1.17.3.2). Catalysed by xanthine dehydrogenase/oxidase: PTSG_04607.
  1,7-Dimethylxanthine => 1,7-Dimethyluric acid. 1,7-Dimethylxanthine + Oxygen + H2O <=> 1,7-Dimethyluric acid + Hydrogen peroxide (R07977, EC 1.17.3.2). Catalysed by xanthine dehydrogenase/oxidase: PTSG_04607.
  Theobromine => 3,7-Dimethyluric acid. Theobromine + H2O + Oxygen <=> 3,7-Dimethyluric acid + Hydrogen peroxide (R07978, EC 1.17.3.2). Catalysed by xanthine dehydrogenase/oxidase: PTSG_04607.
  7-Methylxanthine => 7-Methyluric acid. 7-Methylxanthine + Oxygen + H2O <=> 7-Methyluric acid + Hydrogen peroxide (R07979, EC 1.17.3.2). Catalysed by xanthine dehydrogenase/oxidase: PTSG_04607.
